DNA replication in Oceanospirillum linum

Class: Genetic information processing. Proteins placed by automatic annotation (unreviewed entries).

Member: ribonucleoside-diphosphate reductase (EC 1.17.4.1). Genes: BTA35_0205040 (A0A1T1HGA3), BTA35_0205045 (A0A1T1HGJ2)
  a 2'-deoxyribonucleoside 5'-diphosphate + [thioredoxin]-disulfide + H2O = a ribonucleoside 5'-diphosphate + [thioredoxin]-dithiol [RHEA:23252]
